MapMan bin: RNA biosynthesis > RNA polymerase III-dependent transcription > TFIIIf transcription factor heterodimer > small subunit
Species: Zostera marina
Database: MapMan bin assignment (PLAZA 5.0)
Identifier: 15.4.6.1
Parent bin: RNA biosynthesis > RNA polymerase III-dependent transcription > TFIIIf transcription factor heterodimer

Genes assigned to this bin (1):
- Zosma02g19160
